Organism: Flavivirga aquatica. Proteins placed by automatic annotation (unreviewed entries).

Sub-pathway: 1-deoxy-D-xylulose 5-phosphate from D-glyceraldehyde 3-phosphate and pyruvate
Step 1 of 1: 1-deoxy-D-xylulose-5-phosphate synthase (EC 2.2.1.7). Genes: dxs (A8C32_11345, A0A1E5TD81)
  D-glyceraldehyde 3-phosphate + pyruvate + H(+) = 1-deoxy-D-xylulose 5-phosphate + CO2 [RHEA:12605]

Pathway: 1-deoxy-D-xylulose 5-phosphate biosynthesis (metabolic intermediate biosynthesis) in Flavivirga aquatica.
